L-valine biosynthesis in Taylorella asinigenitalis MCE3

Class: Amino-acid biosynthesis. Proteins placed by automatic annotation (unreviewed entries).

Sub-pathway: L-valine from pyruvate
Step 1 of 4: acetolactate synthase (EC 2.2.1.6). Genes: TASI_1171 (G4QA04), TASI_1172 (G4QA05)
  2 pyruvate + H(+) = (2S)-2-acetolactate + CO2 [RHEA:25249]
Step 2 of 4: ketol-acid reductoisomerase (NADP(+)) (EC 1.1.1.86); ketol-acid reductoisomerase [NAD(P)(+)] (EC 1.1.1.383). Genes: ilvC (TASI_1170, G4QA03)
  (2R)-2,3-dihydroxy-3-methylbutanoate + NADP(+) = (2S)-2-acetolactate + NADPH + H(+) [RHEA:22068]
  (2R,3R)-2,3-dihydroxy-3-methylpentanoate + NADP(+) = (S)-2-ethyl-2-hydroxy-3-oxobutanoate + NADPH + H(+) [RHEA:13493]
Step 3 of 4: dihydroxy-acid dehydratase (EC 4.2.1.9). Genes: ilvD (TASI_0200, G4QDH4)
  (2R,3R)-2,3-dihydroxy-3-methylpentanoate = (S)-3-methyl-2-oxopentanoate + H2O [RHEA:27694]
  (2R)-2,3-dihydroxy-3-methylbutanoate = 3-methyl-2-oxobutanoate + H2O [RHEA:24809]
